Murein Biosynthesis in Sphingomonas phyllosphaerae FA2
Subsystem of EMBL GEMs Sphingomonas phyllosphaerae FA2, a genome-scale metabolic model of Sphingomonas phyllosphaerae FA2. It holds 12 reactions and 8 genes.
The model file names no subsystems; reactions are grouped by the subsystem or pathway that their identifiers have in BiGG, VMH, KEGG or MetaCyc, so a group may be only a fragment of its pathway.

1. Murein D,D-carboxypeptidase (murein5p3p) (periplasm) (MDDCP5pp), EC 3.4.16.4
   H2O + Two linked disacharide pentapeptide and tripeptide murein units (uncrosslinked, middle of chain) => D-Alanine + Two linked disacharide tetrapeptide and tripeptide murein units (uncrosslinked, middle of chain)  (periplasm)
   Genes: WP_028965492.1 or WP_028965823.1

2. Murein L,D-carboxypeptidase (murein4p3p) (periplasm) (MLDCP2Bpp), EC 3.4.17.13
   H2O + Two linked disacharide tetrapeptide and tripeptide murein units (uncrosslinked, middle of chain) => D-Alanine + Two linked disacharide tripeptide murein units (uncrosslinked, middle of chain)  (periplasm)

3. Murein polymerizing transglycosylase (MPTG)
   2 Undecaprenyl-diphospho-N-acetylmuramoyl-(N-acetylglucosamine)-L-ala-D-glu-meso-2,6-diaminopimeloyl-D-ala-D-ala [cytosol] => 2 H+ [cytosol] + 2 Undecaprenyl diphosphate [cytosol] + Two linked disacharide pentapeptide murein units (uncrosslinked, middle of chain) [periplasm]
   Genes: WP_028965515.1 or WP_028966129.1 or WP_028966905.1 or WP_081668646.1 or (WP_028965914.1 and WP_028966129.1)

4. Murein crosslinking transpeptidase 1A:(A2pm->D-ala) (periplasm) (MCTP1App)
   Two linked disacharide pentapeptide murein units (uncrosslinked, middle of chain) => D-Alanine + Two disacharide linked murein units, pentapeptide crosslinked tetrapeptide (A2pm->D-ala) (middle of chain)  (periplasm)
   Genes: WP_028965515.1 or WP_028966129.1 or WP_028966905.1 or WP_037488464.1

5. Murein D,D-carboxypeptidase (murein5px4p) (periplasm) (MDDCP1pp), EC 3.4.16.4
   H2O + Two disacharide linked murein units, pentapeptide crosslinked tetrapeptide (A2pm->D-ala) (middle of chain) => D-Alanine + Two disacharide linked murein units, tetrapeptide corsslinked tetrapeptide (A2pm->D-ala) (middle of chain)  (periplasm)
   Genes: WP_028965492.1 or WP_028965823.1

6. Murein crosslinking transpeptidase 1B:(A2pm->A2pm) (periplasm) (MCTP1Bpp)
   Two linked disacharide pentapeptide murein units (uncrosslinked, middle of chain) => D-Alanyl-D-alanine + Two disacharide linked murein units, pentapeptide corsslinked tripeptide (A2pm->A2pm) (middle of chain)  (periplasm)
   Genes: WP_028965515.1 or WP_028966129.1 or WP_037488464.1

7. Murein D,D-carboxypeptidase (murein5p5p) (periplasm) (MDDCP3pp), EC 3.4.16.4
   H2O + Two linked disacharide pentapeptide murein units (uncrosslinked, middle of chain) => D-Alanine + Two linked disacharide pentapeptide and tetrapeptide murein units (uncrosslinked, middle of chain)  (periplasm)
   Genes: WP_028965492.1 or WP_028965823.1

8. Murein D,D-carboxypeptidase (murein5p4p) (periplasm) (MDDCP4pp), EC 3.4.16.4
   H2O + Two linked disacharide pentapeptide and tetrapeptide murein units (uncrosslinked, middle of chain) => D-Alanine + Two linked disacharide tetrapeptide murein units (uncrosslinked, middle of chain)  (periplasm)
   Genes: WP_028965492.1 or WP_028965823.1

9. Murein L,D-carboxypeptidase (murein4p4p) (periplasm) (MLDCP1Bpp), EC 3.4.17.13
   H2O + Two linked disacharide tetrapeptide murein units (uncrosslinked, middle of chain) => D-Alanine + Two linked disacharide tetrapeptide and tripeptide murein units (uncrosslinked, middle of chain)  (periplasm)

10. Murein polymerizing transglycosylase 2 (three linked units) (MPTG2)
   Undecaprenyl-diphospho-N-acetylmuramoyl-(N-acetylglucosamine)-L-ala-D-glu-meso-2,6-diaminopimeloyl-D-ala-D-ala [cytosol] + Two linked disacharide pentapeptide murein units (uncrosslinked, middle of chain) [periplasm] => H+ [cytosol] + Undecaprenyl diphosphate [cytosol] + Three linked disacharide pentapeptide murein units (uncrosslinked, middle of chain) [periplasm]
   Genes: WP_028965515.1 or WP_028966129.1 or (WP_028965914.1 and WP_028966129.1)

11. Murein crosslinking transpeptidase 1A:(A2pm->D-ala) (periplasm) (MCTP2App)
   Three linked disacharide pentapeptide murein units (uncrosslinked, middle of chain) => 2 D-Alanine + Three disacharide linked murein units (pentapeptide crosslinked tetrapeptide (A2pm->D-ala) tetrapeptide corsslinked tetrapeptide (A2pm->D-ala)) (middle of chain)  (periplasm)
   Genes: WP_028965515.1 or WP_028966129.1 or WP_028966905.1 or WP_037488464.1

12. Murein D,D-carboxypeptidase (murein5px4px4p) (periplasm) (MDDCP2pp), EC 3.4.16.4
   H2O + Three disacharide linked murein units (pentapeptide crosslinked tetrapeptide (A2pm->D-ala) tetrapeptide corsslinked tetrapeptide (A2pm->D-ala)) (middle of chain) => D-Alanine + Three disacharide linked murein units (tetrapeptide crosslinked tetrapeptide (A2pm->D-ala) & tetrapeptide corsslinked tetrapeptide (A2pm->D-ala)) (middle of chain)  (periplasm)
   Genes: WP_028965492.1 or WP_028965823.1

Genes: WP_028965515.1, WP_028966129.1, WP_028966905.1, WP_037488464.1, WP_028965492.1, WP_028965823.1, WP_081668646.1, WP_028965914.1